One subsystem of Gut microbiome atlas model msp_1094, a genome-scale metabolic model of unclassified Christensenellaceae-Catabacteriaceae (metagenomic species pangenome msp_1094): 4 reactions.
The model file names no subsystems; reactions are grouped by the subsystem or pathway that their identifiers have in BiGG, VMH, KEGG or MetaCyc, so a group may be only a fragment of its pathway.

1. L-Lysine carboxy-lyase, EC 4.1.1.18
   L-Lysine + H+ => CO2 + Cadaverine  (cytosol)

2. glutarate-semialdehyde:NAD+ oxidoreductase, EC 1.2.1.20
   H2O + NAD + 5-Oxopentanoate => NADH + 2 H+ + Glutarate  (cytosol)

3. 4-Trimethylammoniobutanal:NAD+ 1-oxidoreductase, EC 1.2.1.3, 1.2.1.47
   H2O + NAD + 4-Trimethylammoniobutanal => NADH + 2 H+ + gamma-butyrobetaine  (cytosol)

4. 5,10-Methylenetetrahydrofolate:glycine hydroxymethyltransferase, EC 2.1.2.1, 4.1.2.-
   Glycine + 4-Trimethylammoniobutanal <=> 3-Hydroxy-N6,N6,N6-trimethyl-L-lysine  (cytosol)

Subsystem: Lysine degradation